FAD biosynthesis in Vibrio renipiscarius

Class: Cofactor biosynthesis. Proteins placed by automatic annotation (unreviewed entries).

Sub-pathway: FAD from FMN
Step 1 of 1: FAD synthase (EC 2.7.7.2); riboflavin kinase (EC 2.7.1.26). Genes: OJ16_11265 (A0A0C2NPH6)
  FMN + ATP + H(+) = FAD + diphosphate [RHEA:17237]
  riboflavin + ATP = FMN + ADP + H(+) [RHEA:14357]
